Protein ubiquitination in Vidua chalybeata

Class: Protein modification. Proteins placed by automatic annotation (unreviewed entries).

Member: small monomeric GTPase (EC 3.6.5.2). Genes: Rab40c (VIDCHA_R01682, A0A851KRX6)
  GTP + H2O = GDP + phosphate + H(+) [RHEA:19669]
Other members. Genes: Dtx2 (VIDCHA_R10379, A0A851JYZ3), Neurl2 (VIDCHA_R12827, A0A851JZL8), Rnf182_0 (VIDCHA_R01972, A0A851JZN1), Asb16 (VIDCHA_R02401, A0A851K004), Siah1 (VIDCHA_R06103, A0A851K0A7), Hecw1 (VIDCHA_R07602, A0A851K0K1), Rnf43 (VIDCHA_R10170, A0A851K0X7), Cbll1 (VIDCHA_R04627, A0A851K159), Asb1 (VIDCHA_R07561, A0A851K1B3), Mkrn1_0 (VIDCHA_R12586, A0A851K1C4), Socs4 (VIDCHA_R00281, A0A851K201), Ltn1_1 (VIDCHA_R08383, A0A851K2N8), Ltn1_0 (VIDCHA_R08382, A0A851K2Q4), Smurf1 (VIDCHA_R11587, A0A851K2Z2), Hectd1 (VIDCHA_R07832, A0A851K2Z8), Socs1_0 (VIDCHA_R11865, A0A851K3H3), Asb12 (VIDCHA_R06834, A0A851K3N7), Dtx4 (VIDCHA_R11832, A0A851K431), Asb4 (VIDCHA_R02723, A0A851K4M0), Socs3 (VIDCHA_R13418, A0A851K4T0), Asb10 (VIDCHA_R05253, A0A851K4W2), Sh3rf3 (VIDCHA_R03674, A0A851K506), Rnf185 (VIDCHA_R01752, A0A851K5T3), Mib1 (VIDCHA_R02256, A0A851K6N8), Asb14 (VIDCHA_R04185, A0A851K839), Kctd21 (VIDCHA_R02551, A0A851K8D9), March4 (VIDCHA_R04260, A0A851K9X6), Crbn (VIDCHA_R11016, A0A851KC45), Rad18 (VIDCHA_R02443, A0A851KC75), Rnf182_1 (VIDCHA_R12303, A0A851KCC9), Fbxo25 (VIDCHA_R01456, A0A851KDA8), Dtx3l_0 (VIDCHA_R05162, A0A851KDI7), Cblb (VIDCHA_R10848, A0A851KDW2), Klhl21 (VIDCHA_R03897, A0A851KER8), Asb7 (VIDCHA_R14056, A0A851KF08), Dtx3l_1 (VIDCHA_R12675, A0A851KFE5), Rnf152 (VIDCHA_R13612, A0A851KFH5), Rnf146 (VIDCHA_R15184, A0A851KFK1), Mylip (VIDCHA_R04766, A0A851KG77), Tulp4 (VIDCHA_R11927, A0A851KGX6), Ddb1 (VIDCHA_R14240, A0A851KGY5), Dtx3 (VIDCHA_R15894, A0A851KH02), Tiparp (VIDCHA_R06746, A0A851KHE7), Ube4b (VIDCHA_R00449, A0A851KHS6), Ifi35_1 (VIDCHA_R16421, A0A851KIH3), Anapc16 (VIDCHA_R05677, A0A851KIJ6), Traf6 (VIDCHA_R03961, A0A851KIK0), Spsb4 (VIDCHA_R07666, A0A851KJL1), Fbxo32 (VIDCHA_R05456, A0A851KJQ7), Itch (VIDCHA_R01783, A0A851KJU4), Prpf19 (VIDCHA_R14238, A0A851KK71), Spsb1 (VIDCHA_R00456, A0A851KKM5), Siah2 (VIDCHA_R11525, A0A851KL05), Klhl17 (VIDCHA_R02321, A0A851KL15), Asb8 (VIDCHA_R04397, A0A851KL42), Fbxo5 (VIDCHA_R04755, A0A851KLE1), Rnf166 (VIDCHA_R05089, A0A851KLZ2), Fbxo31 (VIDCHA_R05086, A0A851KM54), Asb3 (VIDCHA_R06787, A0A851KM75), Nedd4l (VIDCHA_R02539, A0A851KMF1), Socs7 (VIDCHA_R13946, A0A851KN18), Asb6 (VIDCHA_R13094, A0A851KPE8), Anapc2 (VIDCHA_R13383, A0A851KPE9), Uhrf2 (VIDCHA_R14393, A0A851KPM1), March11 (VIDCHA_R08556, A0A851KQ49), Socs5 (VIDCHA_R10982, A0A851KQN1), Asb18 (VIDCHA_R14094, A0A851KRC4), Siah3 (VIDCHA_R04120, A0A851KSG4), Uhrf1 (VIDCHA_R13365, A0A851KST5), Spsb3 (VIDCHA_R01702, A0A851KT65), Asb2 (VIDCHA_R10319, A0A851KTA1), Klhl22 (VIDCHA_R02047, A0A851KTD5), Wsb2 (VIDCHA_R12866, A0A851KTH7), Dtx1 (VIDCHA_R12871, A0A851KTQ1), Rnf114 (VIDCHA_R07519, A0A851KUF8), Cul5 (VIDCHA_R05645, A0A851KV64), Nedd4 (VIDCHA_R07475, A0A851KVR2), Cbl (VIDCHA_R03311, A0A851KVR6), Wsb1 (VIDCHA_R08262, A0A851KVY2), Fbxo45 (VIDCHA_R12709, A0A851KW34), Klhl36 (VIDCHA_R00673, A0A851KWR2), Ltn1_2 (VIDCHA_R12410, A0A851KX99), Trip12 (VIDCHA_R10545, A0A851KXI4), Cul2 (VIDCHA_R01253, A0A851KXJ6), Socs6 (VIDCHA_R04434, A0A851KXT9), Spop (VIDCHA_R07213, A0A851KY04), Cul4a (VIDCHA_R12500, A0A851KY29), Klhl3 (VIDCHA_R00369, A0A851KYB8), Prkn (VIDCHA_R07789, A0A851KYT5), Asb11 (VIDCHA_R13624, A0A851KZE9), Cul3 (VIDCHA_R05353, A0A851L073), Klhl25 (VIDCHA_R05708, A0A851L0P1), Ube4a (VIDCHA_R05212, A0A851L1Q5), Rnf138 (VIDCHA_R15531, A0A851L1U6), Uba6 (VIDCHA_R14378, A0A851L1V7), Ubac1 (VIDCHA_R09641, A0A851L2B2), Asb5 (VIDCHA_R07749, A0A851L2C8), Dcaf13 (VIDCHA_R12233, A0A851L2Q0), Znrf3 (VIDCHA_R13463, A0A851L2S1), Sh3rf1_0 (VIDCHA_R12581, A0A851L2X9), Ubr1 (VIDCHA_R09576, A0A851L334), Klhl15 (VIDCHA_R01283, A0A851L3J0), Cish (VIDCHA_R02678, A0A851L461), Rnf2 (VIDCHA_R13168, A0A851L4V9), Cul1 (VIDCHA_R06218, A0A851L5B2), Anapc5 (VIDCHA_R14948, A0A851L6V6), Fbxo43 (VIDCHA_R01349, A0A851L7Z8), Ubr3 (VIDCHA_R14184, A0A851L8R5)
